1,4-dihydroxy-2-naphthoate biosynthesis in Phaeocystidibacter luteus

Class: Quinol/quinone metabolism. Proteins placed by automatic annotation (unreviewed entries).

Sub-pathway: 1,4-dihydroxy-2-naphthoate from chorismate
Step 2 of 7: 2-succinyl-5-enolpyruvyl-6-hydroxy-3-cyclohexene-1-carboxylic-acid synthase (EC 2.2.1.9). Genes: menD (F8C67_03105, A0A6N6RMG1)
  isochorismate + 2-oxoglutarate + H(+) = 5-enolpyruvoyl-6-hydroxy-2-succinyl-cyclohex-3-ene-1-carboxylate + CO2 [RHEA:25593]
Step 6 of 7: 1,4-dihydroxy-2-naphthoyl-CoA synthase (EC 4.1.3.36). Genes: menB (F8C67_02605, A0A6N6RM34)
  2-succinylbenzoyl-CoA + H(+) = 1,4-dihydroxy-2-naphthoyl-CoA + H2O [RHEA:26562]
